L-proline biosynthesis in Rugamonas rubra

Class: Amino-acid biosynthesis. Proteins placed by automatic annotation (unreviewed entries).

Sub-pathway: L-glutamate 5-semialdehyde from L-glutamate
Step 1 of 2: glutamate 5-kinase (EC 2.7.2.11). Genes: proB (SAMN02982985_02322, A0A1I4M917)
  L-glutamate + ATP = L-glutamyl 5-phosphate + ADP [RHEA:14877]
Step 2 of 2: glutamate-5-semialdehyde dehydrogenase (EC 1.2.1.41). Genes: proA (SAMN02982985_03557, A0A1I4PS95)
  L-glutamate 5-semialdehyde + phosphate + NADP(+) = L-glutamyl 5-phosphate + NADPH + H(+) [RHEA:19541]

Sub-pathway: L-proline from L-glutamate 5-semialdehyde
Step 1 of 1: pyrroline-5-carboxylate reductase (EC 1.5.1.2). Genes: proC (SAMN02982985_02645, A0A1I4MYE4)
  L-proline + NAD(+) = (S)-1-pyrroline-5-carboxylate + NADH + 2 H(+) [RHEA:14105]
  L-proline + NADP(+) = (S)-1-pyrroline-5-carboxylate + NADPH + 2 H(+) [RHEA:14109]
